Fatty acid biosynthesis in Billgrantia gudaonensis

Class: Lipid metabolism. Proteins placed by automatic annotation (unreviewed entries).

Member: enoyl-[acyl-carrier-protein] reductase (NADH) (EC 1.3.1.9); trans-2-enoyl-CoA reductase (NAD(+)) (EC 1.3.1.44). Genes: fabV (SAMN04487954_11347, A0A1G9A4V3)
  a 2,3-saturated acyl-[ACP] + NAD(+) = a (2E)-enoyl-[ACP] + NADH + H(+) [RHEA:10240]
  a 2,3-saturated acyl-CoA + NAD(+) = a (2E)-enoyl-CoA + NADH + H(+) [RHEA:18177]
Member: 3-hydroxyacyl-[acyl-carrier-protein] dehydratase (EC 4.2.1.59); trans-2-decenoyl-[acyl-carrier-protein] isomerase (EC 5.3.3.14). Genes: fabA (SAMN04487954_11739, A0A1G9C6L1)
  a (3R)-hydroxyacyl-[ACP] = a (2E)-enoyl-[ACP] + H2O [RHEA:13097]
  (3R)-hydroxydecanoyl-[ACP] = (2E)-decenoyl-[ACP] + H2O [RHEA:41860]
  (2E)-decenoyl-[ACP] = (3Z)-decenoyl-[ACP] [RHEA:23568]
Member: 3-oxoacyl-[acyl-carrier-protein] reductase (EC 1.1.1.100). Genes: SAMN04487954_101279 (A0A1G8NBA9)
  a (3R)-hydroxyacyl-[ACP] + NADP(+) = a 3-oxoacyl-[ACP] + NADPH + H(+) [RHEA:17397]
Member: beta-ketoacyl-[acyl-carrier-protein] synthase I (EC 2.3.1.41). Genes: SAMN04487954_11740 (A0A1G9C6Q6)
  a fatty acyl-[ACP] + malonyl-[ACP] + H(+) = a 3-oxoacyl-[ACP] + holo-[ACP] + CO2 [RHEA:22836]
  (3Z)-decenoyl-[ACP] + malonyl-[ACP] + H(+) = 3-oxo-(5Z)-dodecenoyl-[ACP] + holo-[ACP] + CO2 [RHEA:54940]
Member: beta-ketoacyl-[acyl-carrier-protein] synthase I (EC 2.3.1.41); beta-ketoacyl-[acyl-carrier-protein] synthase II (EC 2.3.1.179). Genes: SAMN04487954_101281 (A0A1G8NBS1), SAMN04487954_1304 (A0A1G9EJH5)
  a fatty acyl-[ACP] + malonyl-[ACP] + H(+) = a 3-oxoacyl-[ACP] + holo-[ACP] + CO2 [RHEA:22836]
  (9Z)-hexadecenoyl-[ACP] + malonyl-[ACP] + H(+) = 3-oxo-(11Z)-octadecenoyl-[ACP] + holo-[ACP] + CO2 [RHEA:55040]
Other members. Genes: acpP (SAMN04487954_101280, A0A1G8NBD2), SAMN04487954_104294 (A0A1G8TFK1)
